Aeromonas_bestiarum_S23_bc23__testmultiplegenomes_RAST_fbamodel_SEED_model (TheMEMOLab/SalmonMicrobialGenomeAtlas_SMGA): Reactions with no subsystem (part 3 of 3)
Organism: Aeromonas bestiarum
312 reactions and 253 genes.

212. Undecaprenyl-diphospho-N-acetylmuramoyl-(N-acetylglucosamine)- (rxn03406_c0), EC 6.3.1.2
   ATP + NH3 + Undecaprenyl-diphospho-N-acetylmuramoyl-(N-acetylglucosamine)-L-alanyl-D-glutamyl-L-lysyl-D-alanyl-D-alanine => ADP + Phosphate + H+ + Undecaprenyl-diphospho-N-acetylmuramoyl-(N-acetylglucosamine)-L-alanyl-D-glutaminyl-L-lysyl-D-alanyl-D-alanine  (cytosol_0)
   Genes: Aeromonas_bestiarum_S23_bc23__testmultiplegenomes.RAST.CDS.3485

213. 11-methyl-3-hydroxy-dodecanoyl-ACP hydro-lyase (rxn05398_c0), EC 4.2.1.0
   11-methyl-3-hydroxy-dodecanoyl-ACP <=> H2O + 11-methyl-trans-dodec-2-enoyl-ACP  (cytosol_0)
   Genes: Aeromonas_bestiarum_S23_bc23__testmultiplegenomes.RAST.CDS.1385 or Aeromonas_bestiarum_S23_bc23__testmultiplegenomes.RAST.CDS.2484

214. 6-methyl-3-hydroxy-octanoyl-ACP hydro-lyase (rxn05365_c0), EC 4.2.1.0
   6-methyl-3-hydroxy-octanoyl-ACP <=> H2O + 6-methyl-trans-oct-2-enoyl-ACP  (cytosol_0)
   Genes: Aeromonas_bestiarum_S23_bc23__testmultiplegenomes.RAST.CDS.1385

215. RNA transcription (rxn13784_c0)
   => RNA transcription  (cytosol_0)
   Genes: Aeromonas_bestiarum_S23_bc23__testmultiplegenomes.RAST.CDS.3425 and Aeromonas_bestiarum_S23_bc23__testmultiplegenomes.RAST.CDS.2918 and (Aeromonas_bestiarum_S23_bc23__testmultiplegenomes.RAST.CDS.3975 or Aeromonas_bestiarum_S23_bc23__testmultiplegenomes.RAST.CDS.3976) and (Aeromonas_bestiarum_S23_bc23__testmultiplegenomes.RAST.CDS.3976 or Aeromonas_bestiarum_S23_bc23__testmultiplegenomes.RAST.CDS.3975) and Aeromonas_bestiarum_S23_bc23__testmultiplegenomes.RAST.CDS.229 and Aeromonas_bestiarum_S23_bc23__testmultiplegenomes.RAST.CDS.3678 and Aeromonas_bestiarum_S23_bc23__testmultiplegenomes.RAST.CDS.2882 and Aeromonas_bestiarum_S23_bc23__testmultiplegenomes.RAST.CDS.1154

216. 3-hydroxyacyl-[acyl-carrier-protein] dehydratase (n-C12:1) (rxn07976_c0), EC 4.2.1.61
   (R)-3-hydroxy-cis-dodec-5-enoyl-[acyl-carrier protein] <=> H2O + trans-3-cis-5-dodecenoyl-[acyl-carrier protein]  (cytosol_0)
   Genes: Aeromonas_bestiarum_S23_bc23__testmultiplegenomes.RAST.CDS.1385 or Aeromonas_bestiarum_S23_bc23__testmultiplegenomes.RAST.CDS.2484

217. murein D,D-carboxypeptidase (murein5p4p) (periplasm) (rxn08893_c0), EC 3.4.16.4
   H2O + two linked disacharide pentapeptide and tetrapeptide murein units (uncrosslinked, middle of chain) <=> D-Alanine + two linked disacharide tetrapeptide murein units (uncrosslinked, middle of chain)  (cytosol_0)
   Genes: Aeromonas_bestiarum_S23_bc23__testmultiplegenomes.RAST.CDS.973 or Aeromonas_bestiarum_S23_bc23__testmultiplegenomes.RAST.CDS.270

218. murein D,D-carboxypeptidase (murein5px4p) (periplasm) (rxn08890_c0), EC 3.4.16.4
   H2O + two disacharide linked murein units, pentapeptide crosslinked tetrapeptide (A2pm->D-ala) (middle of chain) <=> D-Alanine + two disacharide linked murein units, tetrapeptide corsslinked tetrapeptide (A2pm->D-ala) (middle of chain)  (cytosol_0)
   Genes: Aeromonas_bestiarum_S23_bc23__testmultiplegenomes.RAST.CDS.973 or Aeromonas_bestiarum_S23_bc23__testmultiplegenomes.RAST.CDS.270

219. 3-hydroxyacyl-[acyl-carrier-protein] dehydratase (n-C18:1) (rxn07980_c0), EC 4.2.1.61
   (R)-3-hydroxy-cis-vacc-11-enoyl-[acyl-carrier protein] <=> H2O + trans-3-cis-11-vacceoyl-[acyl-carrier protein]  (cytosol_0)
   Genes: Aeromonas_bestiarum_S23_bc23__testmultiplegenomes.RAST.CDS.1385

220. 14-methyl-3-hydroxy-hexa-decanoyl-ACP hydro-lyase (rxn05381_c0), EC 4.2.1.0
   14-methyl-3-hydroxy-hexa-decanoyl-ACP <=> H2O + 14-methyl-trans-hexa-dec-2-enoyl-ACP  (cytosol_0)
   Genes: Aeromonas_bestiarum_S23_bc23__testmultiplegenomes.RAST.CDS.2484 or Aeromonas_bestiarum_S23_bc23__testmultiplegenomes.RAST.CDS.1385

221. aldehyde dehydrogenase (aminoacetaldehyde, NAD) (rxn05735_c0)
   H2O + NAD + Aminoacetaldehyde => NADH + Glycine + 2 H+  (cytosol_0)
   Genes: Aeromonas_bestiarum_S23_bc23__testmultiplegenomes.RAST.CDS.2091 or Aeromonas_bestiarum_S23_bc23__testmultiplegenomes.RAST.CDS.3521 or Aeromonas_bestiarum_S23_bc23__testmultiplegenomes.RAST.CDS.2421

222. Acetyl-CoA:maltose O-acetyltransferase (rxn01133_c0), EC 2.3.1.79
   Acetyl-CoA + Maltose => CoA + Acetyl-maltose  (cytosol_0)
   Genes: Aeromonas_bestiarum_S23_bc23__testmultiplegenomes.RAST.CDS.3130

223. aminopeptidase (rxn12643_c0), EC 3.4.13.18
   H2O + Ala-Leu => L-Alanine + L-Leucine  (cytosol_0)
   Genes: Aeromonas_bestiarum_S23_bc23__testmultiplegenomes.RAST.CDS.2498 or Aeromonas_bestiarum_S23_bc23__testmultiplegenomes.RAST.CDS.1905 or Aeromonas_bestiarum_S23_bc23__testmultiplegenomes.RAST.CDS.1375 or Aeromonas_bestiarum_S23_bc23__testmultiplegenomes.RAST.CDS.4334 or Aeromonas_bestiarum_S23_bc23__testmultiplegenomes.RAST.CDS.1905 or (Aeromonas_bestiarum_S23_bc23__testmultiplegenomes.RAST.CDS.1819 or Aeromonas_bestiarum_S23_bc23__testmultiplegenomes.RAST.CDS.1818)

224. 15-methyl-3-hydroxy-hexa-decanoyl-ACP hydro-lyase (rxn05406_c0), EC 4.2.1.0
   15-methyl-3-hydroxy-hexa-decanoyl-ACP <=> H2O + 15-methyl-trans-hexa-dec-2-enoyl-ACP  (cytosol_0)
   Genes: Aeromonas_bestiarum_S23_bc23__testmultiplegenomes.RAST.CDS.1385 or Aeromonas_bestiarum_S23_bc23__testmultiplegenomes.RAST.CDS.2484

225. FACOAL170(anteiso) (rxn05251_c0), EC 6.2.1.3
   ATP + CoA + fa12 => PPi + AMP + fa12coa  (cytosol_0)
   Genes: Aeromonas_bestiarum_S23_bc23__testmultiplegenomes.RAST.CDS.2780 or Aeromonas_bestiarum_S23_bc23__testmultiplegenomes.RAST.CDS.1127 or Aeromonas_bestiarum_S23_bc23__testmultiplegenomes.RAST.CDS.310 or Aeromonas_bestiarum_S23_bc23__testmultiplegenomes.RAST.CDS.1469 or Aeromonas_bestiarum_S23_bc23__testmultiplegenomes.RAST.CDS.3001

226. Protein biosynthesis (rxn13782_c0)
   => Protein biosynthesis  (cytosol_0)
   Genes: (Aeromonas_bestiarum_S23_bc23__testmultiplegenomes.RAST.CDS.4326 and Aeromonas_bestiarum_S23_bc23__testmultiplegenomes.RAST.CDS.3438 and Aeromonas_bestiarum_S23_bc23__testmultiplegenomes.RAST.CDS.3058 and Aeromonas_bestiarum_S23_bc23__testmultiplegenomes.RAST.CDS.1812 and Aeromonas_bestiarum_S23_bc23__testmultiplegenomes.RAST.CDS.1338 and Aeromonas_bestiarum_S23_bc23__testmultiplegenomes.RAST.CDS.3431 and Aeromonas_bestiarum_S23_bc23__testmultiplegenomes.RAST.CDS.2496 and Aeromonas_bestiarum_S23_bc23__testmultiplegenomes.RAST.CDS.3444 and Aeromonas_bestiarum_S23_bc23__testmultiplegenomes.RAST.CDS.162 and Aeromonas_bestiarum_S23_bc23__testmultiplegenomes.RAST.CDS.3982 and Aeromonas_bestiarum_S23_bc23__testmultiplegenomes.RAST.CDS.4332 and Aeromonas_bestiarum_S23_bc23__testmultiplegenomes.RAST.CDS.3427 and Aeromonas_bestiarum_S23_bc23__testmultiplegenomes.RAST.CDS.3441 and Aeromonas_bestiarum_S23_bc23__testmultiplegenomes.RAST.CDS.3777 and Aeromonas_bestiarum_S23_bc23__testmultiplegenomes.RAST.CDS.3776 and Aeromonas_bestiarum_S23_bc23__testmultiplegenomes.RAST.CDS.3428 and Aeromonas_bestiarum_S23_bc23__testmultiplegenomes.RAST.CDS.3430 and Aeromonas_bestiarum_S23_bc23__testmultiplegenomes.RAST.CDS.3972 and Aeromonas_bestiarum_S23_bc23__testmultiplegenomes.RAST.CDS.280 and Aeromonas_bestiarum_S23_bc23__testmultiplegenomes.RAST.CDS.4098 and Aeromonas_bestiarum_S23_bc23__testmultiplegenomes.RAST.CDS.830 and Aeromonas_bestiarum_S23_bc23__testmultiplegenomes.RAST.CDS.3435 and Aeromonas_bestiarum_S23_bc23__testmultiplegenomes.RAST.CDS.2786 and Aeromonas_bestiarum_S23_bc23__testmultiplegenomes.RAST.CDS.3432 and Aeromonas_bestiarum_S23_bc23__testmultiplegenomes.RAST.CDS.2885 and Aeromonas_bestiarum_S23_bc23__testmultiplegenomes.RAST.CDS.3446 and Aeromonas_bestiarum_S23_bc23__testmultiplegenomes.RAST.CDS.2785 and Aeromonas_bestiarum_S23_bc23__testmultiplegenomes.RAST.CDS.3011 and Aeromonas_bestiarum_S23_bc23__testmultiplegenomes.RAST.CDS.3448 and (Aeromonas_bestiarum_S23_bc23__testmultiplegenomes.RAST.CDS.412 or Aeromonas_bestiarum_S23_bc23__testmultiplegenomes.RAST.CDS.3167 or Aeromonas_bestiarum_S23_bc23__testmultiplegenomes.RAST.CDS.3166) and Aeromonas_bestiarum_S23_bc23__testmultiplegenomes.RAST.CDS.1342 and Aeromonas_bestiarum_S23_bc23__testmultiplegenomes.RAST.CDS.2119 and (Aeromonas_bestiarum_S23_bc23__testmultiplegenomes.RAST.CDS.345 or Aeromonas_bestiarum_S23_bc23__testmultiplegenomes.RAST.CDS.3631) and Aeromonas_bestiarum_S23_bc23__testmultiplegenomes.RAST.CDS.3433 and Aeromonas_bestiarum_S23_bc23__testmultiplegenomes.RAST.CDS.3447 and Aeromonas_bestiarum_S23_bc23__testmultiplegenomes.RAST.CDS.3973 and Aeromonas_bestiarum_S23_bc23__testmultiplegenomes.RAST.CDS.3887 and Aeromonas_bestiarum_S23_bc23__testmultiplegenomes.RAST.CDS.3506 and Aeromonas_bestiarum_S23_bc23__testmultiplegenomes.RAST.CDS.3593 and Aeromonas_bestiarum_S23_bc23__testmultiplegenomes.RAST.CDS.3983 and (Aeromonas_bestiarum_S23_bc23__testmultiplegenomes.RAST.CDS.3839 or Aeromonas_bestiarum_S23_bc23__testmultiplegenomes.RAST.CDS.1146) and Aeromonas_bestiarum_S23_bc23__testmultiplegenomes.RAST.CDS.3061 and (Aeromonas_bestiarum_S23_bc23__testmultiplegenomes.RAST.CDS.81 or Aeromonas_bestiarum_S23_bc23__testmultiplegenomes.RAST.CDS.80) and Aeromonas_bestiarum_S23_bc23__testmultiplegenomes.RAST.CDS.1145 and Aeromonas_bestiarum_S23_bc23__testmultiplegenomes.RAST.CDS.2079 and Aeromonas_bestiarum_S23_bc23__testmultiplegenomes.RAST.CDS.3041 and Aeromonas_bestiarum_S23_bc23__testmultiplegenomes.RAST.CDS.3434 and Aeromonas_bestiarum_S23_bc23__testmultiplegenomes.RAST.CDS.1098 and Aeromonas_bestiarum_S23_bc23__testmultiplegenomes.RAST.CDS.1422 and Aeromonas_bestiarum_S23_bc23__testmultiplegenomes.RAST.CDS.1439 and Aeromonas_bestiarum_S23_bc23__testmultiplegenomes.RAST.CDS.3426 and Aeromonas_bestiarum_S23_bc23__testmultiplegenomes.RAST.CDS.3440 and Aeromonas_bestiarum_S23_bc23__testmultiplegenomes.RAST.CDS.3012 and Aeromonas_bestiarum_S23_bc23__testmultiplegenomes.RAST.CDS.3439 and Aeromonas_bestiarum_S23_bc23__testmultiplegenomes.RAST.CDS.3424 and Aeromonas_bestiarum_S23_bc23__testmultiplegenomes.RAST.CDS.4097 and Aeromonas_bestiarum_S23_bc23__testmultiplegenomes.RAST.CDS.3443 and Aeromonas_bestiarum_S23_bc23__testmultiplegenomes.RAST.CDS.3013 and Aeromonas_bestiarum_S23_bc23__testmultiplegenomes.RAST.CDS.3445 and Aeromonas_bestiarum_S23_bc23__testmultiplegenomes.RAST.CDS.3450 and Aeromonas_bestiarum_S23_bc23__testmultiplegenomes.RAST.CDS.3437 and Aeromonas_bestiarum_S23_bc23__testmultiplegenomes.RAST.CDS.233 and Aeromonas_bestiarum_S23_bc23__testmultiplegenomes.RAST.CDS.3436 and Aeromonas_bestiarum_S23_bc23__testmultiplegenomes.RAST.CDS.3442 and Aeromonas_bestiarum_S23_bc23__testmultiplegenomes.RAST.CDS.3044 and Aeromonas_bestiarum_S23_bc23__testmultiplegenomes.RAST.CDS.1341 and Aeromonas_bestiarum_S23_bc23__testmultiplegenomes.RAST.CDS.3677 and Aeromonas_bestiarum_S23_bc23__testmultiplegenomes.RAST.CDS.1343 and Aeromonas_bestiarum_S23_bc23__testmultiplegenomes.RAST.CDS.1340 and Aeromonas_bestiarum_S23_bc23__testmultiplegenomes.RAST.CDS.3594 and Aeromonas_bestiarum_S23_bc23__testmultiplegenomes.RAST.CDS.3449) or Aeromonas_bestiarum_S23_bc23__testmultiplegenomes.RAST.CDS.2465 or Aeromonas_bestiarum_S23_bc23__testmultiplegenomes.RAST.CDS.1453 or Aeromonas_bestiarum_S23_bc23__testmultiplegenomes.RAST.CDS.3971 or Aeromonas_bestiarum_S23_bc23__testmultiplegenomes.RAST.CDS.3974

227. fatty-acid-CoA thioesterase (tetradecenoate) (rxn08442_c0)
   H2O + Tetradecenoyl-CoA => CoA + 2 H+ + tetradecenoate  (cytosol_0)
   Genes: Aeromonas_bestiarum_S23_bc23__testmultiplegenomes.RAST.CDS.616

228. 3-hydroxyacyl-[acyl-carrier-protein] dehydratase (n-C16:1) (rxn07978_c0), EC 4.2.1.61
   (R)-3-hydroxy-cis-palm-9-eoyl-[acyl-carrier protein] <=> H2O + trans-3-cis-9-palmitoleoyl-[acyl-carrier protein]  (cytosol_0)
   Genes: Aeromonas_bestiarum_S23_bc23__testmultiplegenomes.RAST.CDS.1385

229. polyphosphate kinase (rxn09176_c0), EC 2.7.4.1
   ATP + Phosphate <=> ADP + PPi  (cytosol_0)
   Genes: Aeromonas_bestiarum_S23_bc23__testmultiplegenomes.RAST.CDS.699

230. dTDP-6-deoxy-L-mannose:NADP+ 4-oxidoreductase (rxn03269_c0), EC 1.1.1.133
   NADP + GDP-L-rhamnose <=> NADPH + H+ + GDP-4-oxo-L-rhamnose  (cytosol_0)
   Genes: Aeromonas_bestiarum_S23_bc23__testmultiplegenomes.RAST.CDS.650

231. aldehyde dehydrogenase (glyoxylate, NAD) (rxn05734_c0)
   H2O + NAD + Glyoxalate <=> NADH + 2 H+ + Oxalate  (cytosol_0)
   Genes: Aeromonas_bestiarum_S23_bc23__testmultiplegenomes.RAST.CDS.2091 or Aeromonas_bestiarum_S23_bc23__testmultiplegenomes.RAST.CDS.2421 or Aeromonas_bestiarum_S23_bc23__testmultiplegenomes.RAST.CDS.3521

232. D-Mannitol-1-phosphate:NAD+ 5-oxidoreductase (rxn00546_c0), EC 1.1.1.17
   NAD + D-mannitol-1-phosphate <=> NADH + H+ + D-fructose-6-phosphate  (cytosol_0)
   Genes: Aeromonas_bestiarum_S23_bc23__testmultiplegenomes.RAST.CDS.3198

233. D glucose 6 phosphate aldose ketose isomerase (rxn00558_c0), EC 5.3.1.9
   D-glucose-6-phosphate <=> D-fructose-6-phosphate  (cytosol_0)
   Genes: Aeromonas_bestiarum_S23_bc23__testmultiplegenomes.RAST.CDS.3602

234. D mannose 6 phosphate aldose ketose isomerase (rxn00559_c0), EC 5.3.1.8
   D-mannose-6-phosphate <=> D-fructose-6-phosphate  (cytosol_0)
   Genes: Aeromonas_bestiarum_S23_bc23__testmultiplegenomes.RAST.CDS.2198

235. N-Acetyl-D-glucosamine(anhydrous)N-Acetylmuramyl-tripeptide amidase (rxn08073_c0)
   H2O + N-Acetyl-D-glucosamine(anhydrous)N-Acetylmuramyl-tripeptide <=> L-alanine-D-glutamate-meso-2,6-diaminoheptanedioate + N-Acetyl-D-glucosamine(anhydrous)N-Acetylmuramic acid  (cytosol_0)
   Genes: (Aeromonas_bestiarum_S23_bc23__testmultiplegenomes.RAST.CDS.4179 or Aeromonas_bestiarum_S23_bc23__testmultiplegenomes.RAST.CDS.2904) or (Aeromonas_bestiarum_S23_bc23__testmultiplegenomes.RAST.CDS.2795 or Aeromonas_bestiarum_S23_bc23__testmultiplegenomes.RAST.CDS.2904)

236. anhydrous-N-Acetylmuramyl-tripeptide amidase (rxn08123_c0)
   H2O + 1,6-anhydrous-N-Acetylmuramyl-tripeptide <=> L-alanine-D-glutamate-meso-2,6-diaminoheptanedioate + 1,6-anhydrous-N-Acetylmuramate  (cytosol_0)
   Genes: (Aeromonas_bestiarum_S23_bc23__testmultiplegenomes.RAST.CDS.2904 or Aeromonas_bestiarum_S23_bc23__testmultiplegenomes.RAST.CDS.4179) or (Aeromonas_bestiarum_S23_bc23__testmultiplegenomes.RAST.CDS.2904 or Aeromonas_bestiarum_S23_bc23__testmultiplegenomes.RAST.CDS.2795)

237. 1,6-anhydrous-N-Acetylmuramate kinase (rxn08136_c0)
   H2O + ATP + 1,6-anhydrous-N-Acetylmuramate => ADP + MurNAc 6-phosphate  (cytosol_0)
   Genes: Aeromonas_bestiarum_S23_bc23__testmultiplegenomes.RAST.CDS.410

238. anhydrous-N-Acetylmuramyl-tetrapeptide amidase (rxn08124_c0)
   H2O + 1,6-anhydrous-N-Acetylmuramyl-tetrapeptide <=> L-alanine-D-glutamate-meso-2,6-diaminoheptanedioate-D-alanine + 1,6-anhydrous-N-Acetylmuramate  (cytosol_0)
   Genes: (Aeromonas_bestiarum_S23_bc23__testmultiplegenomes.RAST.CDS.4179 or Aeromonas_bestiarum_S23_bc23__testmultiplegenomes.RAST.CDS.2904) or (Aeromonas_bestiarum_S23_bc23__testmultiplegenomes.RAST.CDS.2904 or Aeromonas_bestiarum_S23_bc23__testmultiplegenomes.RAST.CDS.2795)

239. UDP-N-acetylmuramate:L-alanyl-gamma-D-glutamyl-meso-diaminopimelate-D-alanine ligase (rxn09360_c0)
   ATP + UDP-MurNAc + L-alanine-D-glutamate-meso-2,6-diaminoheptanedioate-D-alanine => ADP + Phosphate + H+ + UDP-N-acetylmuramoyl-L-alanyl-D-gamma-glutamyl-meso-2,6-diaminopimelate-D-alanine  (cytosol_0)
   Genes: Aeromonas_bestiarum_S23_bc23__testmultiplegenomes.RAST.CDS.4477

240. isohexadecanoyl-Diacylglycerol kinase (rxn10258_c0), EC 2.7.1.107
   ATP + 1,2-Diisohexadecanoyl-sn-glycerol => ADP + 1,2-diisohexadecanoyl-sn-glycerol 3-phosphate  (cytosol_0)
   Genes: Aeromonas_bestiarum_S23_bc23__testmultiplegenomes.RAST.CDS.854

241. isohexadecanoyl-phosphatidate cytidylyltransferase (rxn10225_c0), EC 2.7.7.41
   CTP + 1,2-diisohexadecanoyl-sn-glycerol 3-phosphate => PPi + H+ + CDP-1,2-diisohexadecanoylglycerol  (cytosol_0)
   Genes: Aeromonas_bestiarum_S23_bc23__testmultiplegenomes.RAST.CDS.2491

242. Lysophospholipase L2 (2-acylglycerophosphoglycerol, n-C14:1) (rxn08847_c0), EC 3.1.1.5
   H2O + 2-Acyl-sn-glycero-3-phosphoglycerol tetradec-7-enoyl => H+ + Glycerophosphoglycerol + tetradecenoate  (cytosol_0)
   Genes: Aeromonas_bestiarum_S23_bc23__testmultiplegenomes.RAST.CDS.861 or Aeromonas_bestiarum_S23_bc23__testmultiplegenomes.RAST.CDS.3645

243. iron (III) dicitrate transport via ABC system (rxn05557_c0)
   H2O [cytosol_0] + ATP [cytosol_0] + 2 Citrate [extracellular_0] + fe3 [extracellular_0] => ADP [cytosol_0] + Phosphate [cytosol_0] + H+ [cytosol_0] + 2 Citrate [cytosol_0] + fe3 [cytosol_0]
   Genes: Aeromonas_bestiarum_S23_bc23__testmultiplegenomes.RAST.CDS.1675 or Aeromonas_bestiarum_S23_bc23__testmultiplegenomes.RAST.CDS.1673

244. diacylglycerol kinase (n-C18:0) (rxn08299_c0), EC 2.7.1.107
   ATP + 1,2-Diacyl-sn-glycerol dioctadecanoyl => ADP + 1,2-dioctadecanoyl-sn-glycerol 3-phosphate  (cytosol_0)
   Genes: Aeromonas_bestiarum_S23_bc23__testmultiplegenomes.RAST.CDS.854

245. 3-Phospho-D-glyceroyl phosphate phosphohydrolase (rxn01103_c0), EC 3.6.1.7
   H2O + 1,3-Bisphospho-D-glycerate => Phosphate + H+ + 3-Phosphoglycerate  (cytosol_0)
   Genes: Aeromonas_bestiarum_S23_bc23__testmultiplegenomes.RAST.CDS.1441 or Aeromonas_bestiarum_S23_bc23__testmultiplegenomes.RAST.CDS.1716

246. ATP:D-fructose 6-phosphotransferase (rxn00547_c0), EC 2.7.1.1, 2.7.1.4
   ATP + D-Fructose => ADP + H+ + D-fructose-6-phosphate  (cytosol_0)
   Genes: Aeromonas_bestiarum_S23_bc23__testmultiplegenomes.RAST.CDS.553

247. Arbutin 6-phosphate glucohydrolase (rxn08025_c0), EC 3.2.1.86
   H2O + Arbutin-6P <=> D-glucose-6-phosphate + Quinol  (cytosol_0)
   Genes: Aeromonas_bestiarum_S23_bc23__testmultiplegenomes.RAST.CDS.1580

248. 13-methyl-3-hydroxy-tetra-decanoyl-ACP hydro-lyase (rxn05402_c0), EC 4.2.1.0
   13-methyl-3-hydroxy-tetra-decanoyl-ACP <=> H2O + 13-methyl-trans-tetra-dec-2-enoyl-ACP  (cytosol_0)
   Genes: Aeromonas_bestiarum_S23_bc23__testmultiplegenomes.RAST.CDS.1385

249. 6 phospho beta glucosidase (rxn09992_c0)
   H2O + Salicin-6P => D-glucose-6-phosphate + Saligenin  (cytosol_0)
   Genes: Aeromonas_bestiarum_S23_bc23__testmultiplegenomes.RAST.CDS.1580

250. isoheptadecanoyl-Diacylglycerol kinase (rxn10253_c0), EC 2.7.1.107
   ATP + 1,2-Diisoheptadecanoyl-sn-glycerol <=> ADP + 1,2-diisoheptadecanoyl-sn-glycerol 3-phosphate  (cytosol_0)
   Genes: Aeromonas_bestiarum_S23_bc23__testmultiplegenomes.RAST.CDS.854

251. isoheptadecanoyl-phosphatidate cytidylyltransferase (rxn10220_c0), EC 2.7.7.41
   CTP + 1,2-diisoheptadecanoyl-sn-glycerol 3-phosphate => PPi + H+ + CDP-1,2-diisoheptadecanoylglycerol  (cytosol_0)
   Genes: Aeromonas_bestiarum_S23_bc23__testmultiplegenomes.RAST.CDS.2491

252. 3-hydroxyacyl-[acyl-carrier-protein] dehydratase (n-C18:0) (rxn07979_c0), EC 4.2.1.61
   R-3-Hydroxyoctadecanoyl-acyl-carrierprotein- <=> H2O + trans-octadec-2-enoyl-[acyl-carrier protein]  (cytosol_0)
   Genes: Aeromonas_bestiarum_S23_bc23__testmultiplegenomes.RAST.CDS.2484

253. 10-methyl-3-hydroxy-dodecanoyl-ACP hydro-lyase (rxn05373_c0), EC 4.2.1.0
   10-methyl-3-hydroxy-dodecanoyl-ACP <=> H2O + 10-methyl-trans-dodec-2-enoyl-ACP  (cytosol_0)
   Genes: Aeromonas_bestiarum_S23_bc23__testmultiplegenomes.RAST.CDS.2484 or Aeromonas_bestiarum_S23_bc23__testmultiplegenomes.RAST.CDS.1385

254. 3-Oxooctodecanoyl-ACP:malonyl-[acyl-carrier-protein] C-acyltransferase (decarboxylating) (rxn05460_c0), EC 2.3.1.0
   hexadecanoyl-acp + Malonyl-acyl-carrierprotein- => CO2 + ACP + 3-Oxooctodecanoyl-ACP  (cytosol_0)
   Genes: Aeromonas_bestiarum_S23_bc23__testmultiplegenomes.RAST.CDS.1155 or Aeromonas_bestiarum_S23_bc23__testmultiplegenomes.RAST.CDS.1416 or Aeromonas_bestiarum_S23_bc23__testmultiplegenomes.RAST.CDS.143 or Aeromonas_bestiarum_S23_bc23__testmultiplegenomes.RAST.CDS.129

255. 3-Hydroxyoctodecanoyl-ACP:NADP+ oxidoreductase (rxn05461_c0), EC 1.1.1.0
   NADPH + H+ + 3-Oxooctodecanoyl-ACP <=> NADP + 3-Hydroxyoctodecanoyl-ACP  (cytosol_0)
   Genes: Aeromonas_bestiarum_S23_bc23__testmultiplegenomes.RAST.CDS.1418

256. trans-Octodec-2-enoyl-ACP hydro-lyase (rxn05462_c0), EC 4.2.1.0
   3-Hydroxyoctodecanoyl-ACP <=> H2O + trans-Octodec-2-enoyl-ACP  (cytosol_0)
   Genes: Aeromonas_bestiarum_S23_bc23__testmultiplegenomes.RAST.CDS.2484

257. rxn04132 (rxn04132_c0)
   H2O + 5-Hydroxyisourate => CO2 + H+ + (R)-Allantoin  (cytosol_0)
   Genes: unknown gene

258. nitric oxide, NAD(P)H2:oxygen oxidoreductase (rxn03990_c0), EC 1.14.12.17
   NADH + 2 O2 + 2 NO => NAD + H+ + 2 Nitrate  (cytosol_0)
   Genes: Aeromonas_bestiarum_S23_bc23__testmultiplegenomes.RAST.CDS.3066

259. anteisopentadecanoyl-Diacylglycerol kinase (rxn10257_c0), EC 2.7.1.107
   ATP + 1,2-Dianteisopentadecanoyl-sn-glycerol <=> ADP + 1,2-dianteisopentadecanoyl-sn-glycerol 3-phosphate  (cytosol_0)
   Genes: Aeromonas_bestiarum_S23_bc23__testmultiplegenomes.RAST.CDS.854

260. anteisopentadecanoyl-phosphatidate cytidylyltransferase (rxn10224_c0), EC 2.7.7.41
   CTP + 1,2-dianteisopentadecanoyl-sn-glycerol 3-phosphate => PPi + H+ + CDP-1,2-dianteisopentadecanoylglycerol  (cytosol_0)
   Genes: Aeromonas_bestiarum_S23_bc23__testmultiplegenomes.RAST.CDS.2491

261. 9-methyl-3-hydroxy-decanoyl-ACP hydro-lyase (rxn05394_c0), EC 4.2.1.0
   9-methyl-3-hydroxy-decanoyl-ACP <=> H2O + 9-methyl-trans-dec-2-enoyl-ACP  (cytosol_0)
   Genes: Aeromonas_bestiarum_S23_bc23__testmultiplegenomes.RAST.CDS.1385

262. Lysophospholipase L2 (2-acylglycerophosphoethanolamine, n-C14:1) (rxn08840_c0), EC 3.1.1.5
   H2O + 2-Acyl-sn-glycero-3-phosphoethanolamine tetradec-7-enoyl => H+ + Glycerophosphoethanolamine + tetradecenoate  (cytosol_0)
   Genes: Aeromonas_bestiarum_S23_bc23__testmultiplegenomes.RAST.CDS.861 or Aeromonas_bestiarum_S23_bc23__testmultiplegenomes.RAST.CDS.3645

263. FACOAL140(ISO) (rxn05247_c0), EC 6.2.1.3
   ATP + CoA + fa1 => PPi + AMP + fa1coa  (cytosol_0)
   Genes: Aeromonas_bestiarum_S23_bc23__testmultiplegenomes.RAST.CDS.1469 or Aeromonas_bestiarum_S23_bc23__testmultiplegenomes.RAST.CDS.3001 or Aeromonas_bestiarum_S23_bc23__testmultiplegenomes.RAST.CDS.2780 or Aeromonas_bestiarum_S23_bc23__testmultiplegenomes.RAST.CDS.1127 or Aeromonas_bestiarum_S23_bc23__testmultiplegenomes.RAST.CDS.310

264. nitric oxide, NADPH2:oxygen oxidoreductase (rxn03991_c0), EC 1.14.12.17
   NADPH + 2 O2 + 2 NO => NADP + H+ + 2 Nitrate  (cytosol_0)
   Genes: Aeromonas_bestiarum_S23_bc23__testmultiplegenomes.RAST.CDS.3066

265. PPTT (rxn03892_c0), EC 2.5.1.-, 2.5.1.33
   Isopentenyldiphosphate + pendp => PPi + H+ + all-trans-Hexaprenyl diphosphate  (cytosol_0)
   Genes: Aeromonas_bestiarum_S23_bc23__testmultiplegenomes.RAST.CDS.2787

266. trans-hexaprenyltranstransferase (rxn03891_c0), EC 2.5.1.-, 2.5.1.30
   Isopentenyldiphosphate + all-trans-Hexaprenyl diphosphate => PPi + H+ + all-trans-Heptaprenyl diphosphate  (cytosol_0)
   Genes: Aeromonas_bestiarum_S23_bc23__testmultiplegenomes.RAST.CDS.2787

267. FACOAL170(ISO) (rxn05252_c0), EC 6.2.1.3
   ATP + CoA + fa11 => PPi + AMP + fa11coa  (cytosol_0)
   Genes: Aeromonas_bestiarum_S23_bc23__testmultiplegenomes.RAST.CDS.1127 or Aeromonas_bestiarum_S23_bc23__testmultiplegenomes.RAST.CDS.2780 or Aeromonas_bestiarum_S23_bc23__testmultiplegenomes.RAST.CDS.310 or Aeromonas_bestiarum_S23_bc23__testmultiplegenomes.RAST.CDS.1469 or Aeromonas_bestiarum_S23_bc23__testmultiplegenomes.RAST.CDS.3001

268. 4-methyl-3-hydroxy-hexanoyl-ACP hydro-lyase (rxn05361_c0), EC 4.2.1.0
   4-methyl-3-hydroxy-hexanoyl-ACP <=> H2O + 4-methyl-trans-hex-2-enoyl-ACP  (cytosol_0)
   Genes: Aeromonas_bestiarum_S23_bc23__testmultiplegenomes.RAST.CDS.2484 or Aeromonas_bestiarum_S23_bc23__testmultiplegenomes.RAST.CDS.1385

269. FACOAL150(ISO) (rxn05249_c0), EC 6.2.1.3
   ATP + CoA + fa3 => PPi + AMP + fa3coa  (cytosol_0)
   Genes: Aeromonas_bestiarum_S23_bc23__testmultiplegenomes.RAST.CDS.310 or Aeromonas_bestiarum_S23_bc23__testmultiplegenomes.RAST.CDS.1127 or Aeromonas_bestiarum_S23_bc23__testmultiplegenomes.RAST.CDS.2780 or Aeromonas_bestiarum_S23_bc23__testmultiplegenomes.RAST.CDS.3001 or Aeromonas_bestiarum_S23_bc23__testmultiplegenomes.RAST.CDS.1469

270. Lysophospholipase L2 (2-acylglycerophosphotidate, n-C14:1) (rxn08819_c0), EC 3.1.1.5
   H2O + 2-tetradec-7-enoyl-sn-glycerol 3-phosphate => 2 H+ + Glycerol-3-phosphate + tetradecenoate  (cytosol_0)
   Genes: Aeromonas_bestiarum_S23_bc23__testmultiplegenomes.RAST.CDS.861 or Aeromonas_bestiarum_S23_bc23__testmultiplegenomes.RAST.CDS.3645

271. murein D,D-endopeptidase (murein4px4px4p) (periplasm) (rxn08898_c0)
   H2O + three disacharide linked murein units (tetrapeptide crosslinked tetrapeptide (A2pm->D-ala) & tetrapeptide corsslinked tetrapeptide (A2pm->D-ala)) (middle of chain) <=> three disacharide linked murein units (tetrapeptide crosslinked tetrapeptide (A2pm->D-ala), one uncrosslinked tetrapaptide) (middle of chain)  (cytosol_0)
   Genes: Aeromonas_bestiarum_S23_bc23__testmultiplegenomes.RAST.CDS.973 or Aeromonas_bestiarum_S23_bc23__testmultiplegenomes.RAST.CDS.270

272. diacylglycerol kinase (n-C12:0) (rxn08294_c0), EC 2.7.1.107
   ATP + 1,2-Diacyl-sn-glycerol didodecanoyl => ADP + 1,2-didodecanoyl-sn-glycerol 3-phosphate  (cytosol_0)
   Genes: Aeromonas_bestiarum_S23_bc23__testmultiplegenomes.RAST.CDS.854

273. CDP-diacylglycerol synthetase (n-C12:0) (rxn08306_c0), EC 2.7.7.41
   CTP + 1,2-didodecanoyl-sn-glycerol 3-phosphate => PPi + H+ + CDP-1,2-didodecanoylglycerol  (cytosol_0)
   Genes: Aeromonas_bestiarum_S23_bc23__testmultiplegenomes.RAST.CDS.2491

274. Gp4G hydrolase (rxn08667_c0)
   H2O + GppppG <=> 2 GDP  (cytosol_0)
   Genes: Aeromonas_bestiarum_S23_bc23__testmultiplegenomes.RAST.CDS.2774

275. 6 phospho beta D glucosyl 1 4 D glucose 6 phosphoglucohydrolase (rxn00608_c0), EC 3.2.1.86
   H2O + cellobiose 6-phoshate => D-Glucose + D-glucose-6-phosphate  (cytosol_0)
   Genes: Aeromonas_bestiarum_S23_bc23__testmultiplegenomes.RAST.CDS.1580

276. Undecaprenyl-diphospho-N-acetylmuramoyl-(N-acetylglucosamine)- (rxn03409_c0), EC 6.3.1.2
   ATP + NH3 + Undecaprenyl-diphospho-N-acetylmuramoyl--N-acetylglucosamine-L-ala-D-glu-meso-2-6-diaminopimeloyl-D-ala-D-ala => ADP + Phosphate + H+ + Undecaprenyl-diphospho-N-acetylmuramoyl-(N-acetylglucosamine)-L-alanyl-D-glutaminyl-meso-2,6-diaminopimeloyl-D-alanyl-D-alanine  (cytosol_0)
   Genes: Aeromonas_bestiarum_S23_bc23__testmultiplegenomes.RAST.CDS.3485

277. rxn04133 (rxn04133_c0)
   H2O + 5-Hydroxyisourate => CO2 + H+ + Allantoin  (cytosol_0)
   Genes: unknown gene

278. 3-hydroxyacyl-[acyl-carrier-protein] dehydratase (n-C14:1) (rxn07977_c0), EC 4.2.1.61
   (R)-3-hydroxy-cis-myristol-7-eoyl-[acyl-carrier protein] <=> H2O + trans-3-cis-7-myristoleoyl-[acyl-carrier protein]  (cytosol_0)
   Genes: Aeromonas_bestiarum_S23_bc23__testmultiplegenomes.RAST.CDS.2484 or Aeromonas_bestiarum_S23_bc23__testmultiplegenomes.RAST.CDS.1385

279. Cystathionine L-homocysteine-lyase (deaminating) (rxn00950_c0), EC 4.4.1.8
   H2O + Cystathionine => NH3 + Pyruvate + Homocysteine  (cytosol_0)
   Genes: Aeromonas_bestiarum_S23_bc23__testmultiplegenomes.RAST.CDS.420

280. 4-amino-2-methyl-5-phosphomethylpyrimidine synthetase (rxn08131_c0)
   H2O + NAD + AIR <=> NADH + 2 Formate + 4 H+ + 4-Amino-5-phosphomethyl-2-methylpyrimidine  (cytosol_0)
   Genes: Aeromonas_bestiarum_S23_bc23__testmultiplegenomes.RAST.CDS.3320

281. isotetradecanoyl-Diacylglycerol kinase (rxn10255_c0), EC 2.7.1.107
   ATP + 1,2-Diisotetradecanoyl-sn-glycerol <=> ADP + 1,2-diisotetradecanoyl-sn-glycerol 3-phosphate  (cytosol_0)
   Genes: Aeromonas_bestiarum_S23_bc23__testmultiplegenomes.RAST.CDS.854

282. isotetradecanoyl-phosphatidate cytidylyltransferase (rxn10222_c0), EC 2.7.7.41
   CTP + 1,2-diisotetradecanoyl-sn-glycerol 3-phosphate => PPi + H+ + CDP-1,2-diisotetradecanoylglycerol  (cytosol_0)
   Genes: Aeromonas_bestiarum_S23_bc23__testmultiplegenomes.RAST.CDS.2491

283. polyphosphate kinase (rxn00104_c0), EC 2.7.4.1
   ATP + PPi + H+ <=> ADP + Triphosphate  (cytosol_0)
   Genes: Aeromonas_bestiarum_S23_bc23__testmultiplegenomes.RAST.CDS.699

284. Triphosphate phosphohydrolase (rxn00106_c0), EC 3.6.1.1, 3.6.1.25
   H2O + Triphosphate => Phosphate + PPi + 2 H+  (cytosol_0)
   Genes: Aeromonas_bestiarum_S23_bc23__testmultiplegenomes.RAST.CDS.4269

285. adenylate kinase (Inorganic triphosphate) (rxn10052_c0)
   AMP + Triphosphate <=> ADP + PPi  (cytosol_0)
   Genes: Aeromonas_bestiarum_S23_bc23__testmultiplegenomes.RAST.CDS.1692

286. rxn42230_c0, EC 2.5.1.17
   2 ATP + Reduced-Flavoproteins + 2 Cbi(II) <=> 3 H+ + 2 Triphosphate + 2 Adenosyl cobinamide + Oxidized-Flavoproteins  (cytosol_0)
   Genes: Aeromonas_bestiarum_S23_bc23__testmultiplegenomes.RAST.CDS.1750 or Aeromonas_bestiarum_S23_bc23__testmultiplegenomes.RAST.CDS.3848

287. Nucleoside triphosphate pyrophosphorylase (dttp) (rxn09014_c0), EC 3.6.1.-
   H2O + TTP => PPi + 2 H+ + dTMP  (cytosol_0)
   Genes: Aeromonas_bestiarum_S23_bc23__testmultiplegenomes.RAST.CDS.2898

288. Ferrocytochrome-c:hydrogen-peroxide oxidoreductase (rxn00014_c0), EC 1.11.1.5
   2 H2O + 2 Cytochrome c3+ => H2O2 + 2 H+ + 2 Cytochrome c2+  (cytosol_0)
   Genes: Aeromonas_bestiarum_S23_bc23__testmultiplegenomes.RAST.CDS.124

289. diacylglycerol kinase (n-C14:0) (rxn08295_c0), EC 2.7.1.107
   ATP + 1,2-Diacyl-sn-glycerol ditetradecanoyl => ADP + 1,2-ditetradecanoyl-sn-glycerol 3-phosphate  (cytosol_0)
   Genes: Aeromonas_bestiarum_S23_bc23__testmultiplegenomes.RAST.CDS.854

290. (S)-2-Aceto-2-hydroxybutanoate pyruvate-lyase (carboxylating) (rxn03194_c0), EC 2.2.1.6
   2-Oxobutyrate + 2-Hydroxyethyl-ThPP <=> TPP + 2-Aceto-2-hydroxybutanoate  (cytosol_0)
   Genes: (Aeromonas_bestiarum_S23_bc23__testmultiplegenomes.RAST.CDS.2831 or Aeromonas_bestiarum_S23_bc23__testmultiplegenomes.RAST.CDS.3829) and (Aeromonas_bestiarum_S23_bc23__testmultiplegenomes.RAST.CDS.3830 or Aeromonas_bestiarum_S23_bc23__testmultiplegenomes.RAST.CDS.2829)

291. 4-(phosphonooxy)threonine:NAD oxidoreductase (rxn11663_c0), EC 1.1.1.262
   NAD + 4-(Phosphonooxy)-threonine => NADH + CO2 + 3-Amino-2-oxopropyl phosphate  (cytosol_0)
   Genes: Aeromonas_bestiarum_S23_bc23__testmultiplegenomes.RAST.CDS.2771

292. diacylglycerol kinase (n-C16:1) (rxn08298_c0), EC 2.7.1.107
   ATP + 1,2-Diacyl-sn-glycerol dihexadec-9-enoyl => ADP + 1,2-dihexadec-9-enoyl-sn-glycerol 3-phosphate  (cytosol_0)
   Genes: Aeromonas_bestiarum_S23_bc23__testmultiplegenomes.RAST.CDS.854

293. CDP-diacylglycerol synthetase (n-C16:1) (rxn08310_c0), EC 2.7.7.41
   CTP + 1,2-dihexadec-9-enoyl-sn-glycerol 3-phosphate => PPi + H+ + CDP-1,2-dihexadec-9-enoylglycerol  (cytosol_0)
   Genes: Aeromonas_bestiarum_S23_bc23__testmultiplegenomes.RAST.CDS.2491

294. 4 amino 4 deoxy alpha L arabinopyranosyl ditrans octacis undecaprenyl phosphate lipid IVA 4 amino 4 deoxy beta L arabinopyranosyltransferase (rxn16615_c0), EC 2.4.2.43
   Lipid IV(A) + Undecaprenyl phosphate alpha-L-Ara4N <=> (2Z,6Z,10Z,14Z,18Z,22Z,26Z,30Z,34E,38E)-3,7,11,15,19,23,27,31,35,39,43-undecamethyltetratetraconta-2,6,10,14,18,22,26,30,34,38,42-undecaen-1-yl phosphate + Lipid IIA  (cytosol_0)
   Genes: Aeromonas_bestiarum_S23_bc23__testmultiplegenomes.RAST.CDS.2728

295. RXN-13329 (rxn23589_c0)
   NH3 + Glyoxalate => H2O + Iminoglycine  (cytosol_0)
   Genes: unknown gene

296. enterobactin Fe(III) binding (spontaneous) (rxn08502_e0)
   Enterobactin + fe3 => Fe-enterochlin  (extracellular_0)
   Genes: unknown gene

297. enterochelin synthase (rxn13827_c0)
   3 (2,3-Dihydroxybenzoyl)adenylate + 3 (L-Seryl)adenylate <=> 6 AMP + 9 H+ + Enterobactin  (cytosol_0)
   Genes: Aeromonas_bestiarum_S23_bc23__testmultiplegenomes.RAST.CDS.1674

298. LPS heptose kinase I (LPS core synthesis) (rxn08708_c0)
   heptosyl-heptosyl-kdo2-lipidA + ATP => ADP + 4 H+ + phospho-heptosyl-heptosyl-kdo2-lipidA  (cytosol_0)
   Genes: unknown gene

299. heptosyltransferase III (LPS core synthesis) (rxn08712_c0)
   phospho-heptosyl-heptosyl-kdo2-lipidA + ADP-L-glycero-D-manno-heptose => ADP + heptosyl-phospho-heptosyl-heptosyl-kdo2-lipidA  (cytosol_0)
   Genes: unknown gene

300. LPS heptose kinase II (LPS core synthesis) (rxn08709_c0)
   heptosyl-phospho-heptosyl-heptosyl-kdo2-lipidA + ATP => phospho-heptosyl-phospho-heptosyl-heptosyl-kdo2-lipidA + ADP + H+  (cytosol_0)
   Genes: unknown gene

301. 3-deoxy-D-manno-octulosonic acid transferase III (LPS core biosynthesis) (rxn08954_c0)
   CMP-KDO + phospho-heptosyl-phospho-heptosyl-heptosyl-kdo2-lipidA => H+ + kdo-phospho-heptosyl-phospho-heptosyl-heptosyl-kdo2-lipidA + CMP  (cytosol_0)
   Genes: unknown gene

302. rhamnosyltransferase I (LPS core biosynthesis) (rxn09225_c0)
   4 H+ + kdo-phospho-heptosyl-phospho-heptosyl-heptosyl-kdo2-lipidA + dTDP-rhamnose => inner core oligosaccharide lipid A + dTDP  (cytosol_0)
   Genes: unknown gene

303. glucosyltransferase I (LPS core synthesis) (rxn08618_c0)
   UDP-glucose + inner core oligosaccharide lipid A => glucosyl-inner core oligosaccharide lipid A + 4 H+ + UDP  (cytosol_0)
   Genes: unknown gene

304. galactosyltransferase I (LPS core synthesis) (rxn08583_c0)
   UDP-glucose + glucosyl-inner core oligosaccharide lipid A => UDP + galactosyl-glucosyl-inner core oligosaccharide lipid A  (cytosol_0)
   Genes: unknown gene

305. glucosyltransferase II (LPS core synthesis) (rxn08619_c0)
   galactosyl-glucosyl-inner core oligosaccharide lipid A + UDP-glucose => glucosyl-galactosyl-glucosyl-inner core oligosaccharide lipid A + UDP  (cytosol_0)
   Genes: unknown gene

306. glucosyltransferase III (LPS core synthesis) (rxn08620_c0)
   UDP-glucose + glucosyl-galactosyl-glucosyl-inner core oligosaccharide lipid A => glucosyl-glucosyl-galactosyl-glucosyl-inner core oligosaccharide lipid A + UDP  (cytosol_0)
   Genes: unknown gene

307. heptosyltransferase IV (LPS core synthesis) (rxn08713_c0)
   ADP-L-glycero-D-manno-heptose + glucosyl-glucosyl-galactosyl-glucosyl-inner core oligosaccharide lipid A => core oligosaccharide lipid A + ADP  (cytosol_0)
   Genes: unknown gene

308. (E)-4-hydroxy-3-methylbut-2-en-1-yl-diphosphate:protein-disulfide (rxn06991_c0), EC 1.17.4.3
   2-C-methyl-D-erythritol2-4-cyclodiphosphate + Protein dithiol => Protein disulfide + 1-Hydroxy-2-methyl-2-butenyl 4-diphosphate + H2O  (cytosol_0)
   Genes: unknown gene

309. biotin-carboxyl-carrier-protein:carbon-dioxide ligase (ADP-forming) (rxn06672_c0), EC 6.3.4.14
   ATP + H2CO3 + Holo-[carboxylase] => ADP + Phosphate + H+ + Carboxybiotin-carboxyl-carrier protein  (cytosol_0)
   Genes: Aeromonas_bestiarum_S23_bc23__testmultiplegenomes.RAST.CDS.182 and Aeromonas_bestiarum_S23_bc23__testmultiplegenomes.RAST.CDS.183 and Aeromonas_bestiarum_S23_bc23__testmultiplegenomes.RAST.CDS.3966

310. Acetyl-CoA:carbon-dioxide ligase (ADP-forming) (rxn06673_c0), EC 6.4.1.2
   Acetyl-CoA + Carboxybiotin-carboxyl-carrier protein => Malonyl-CoA + Holo-[carboxylase]  (cytosol_0)
   Genes: Aeromonas_bestiarum_S23_bc23__testmultiplegenomes.RAST.CDS.919 and Aeromonas_bestiarum_S23_bc23__testmultiplegenomes.RAST.CDS.2479

311. reduced riboflavin NAD plus oxidoreductase (rxn08521_c0), EC 1.5.1.30, 1.5.1.41
   NADH + 2 H+ + Riboflavin <=> NAD + Reduced riboflavin  (cytosol_0)
   Genes: Aeromonas_bestiarum_S23_bc23__testmultiplegenomes.RAST.CDS.3744

312. reduced-riboflavin:NADP+ oxidoreductase (rxn03976_c0), EC 1.5.1.30, 1.5.1.41
   NADP + Reduced riboflavin <=> NADPH + 2 H+ + Riboflavin  (cytosol_0)
   Genes: Aeromonas_bestiarum_S23_bc23__testmultiplegenomes.RAST.CDS.3744